Pyridoxal 5'-phosphate biosynthesis in [Pasteurella] mairii

Class: Cofactor biosynthesis. Proteins placed by automatic annotation (unreviewed entries).

Member: pyridoxal 5'-phosphate synthase (glutamine hydrolyzing) (EC 4.3.3.6). Genes: pdxS (NCTC10699_00560, A0A379B2W9)
  aldehydo-D-ribose 5-phosphate + D-glyceraldehyde 3-phosphate + L-glutamine = pyridoxal 5'-phosphate + L-glutamate + phosphate + 3 H2O + H(+) [RHEA:31507]
Member: pyridoxal 5'-phosphate synthase (glutamine hydrolyzing) (EC 4.3.3.6); glutaminase (EC 3.5.1.2). Genes: pdxT (NCTC10699_00559, A0A379B2W6)
  aldehydo-D-ribose 5-phosphate + D-glyceraldehyde 3-phosphate + L-glutamine = pyridoxal 5'-phosphate + L-glutamate + phosphate + 3 H2O + H(+) [RHEA:31507]
  L-glutamine + H2O = L-glutamate + NH4(+) [RHEA:15889]
